Polyketide sugar unit biosynthesis - Corynebacterium incognitum
KEGG pathway cik00523
Organism: Corynebacterium incognitum (Prokaryotes > Bacteria > Actinomycetota > Corynebacterium)
Derived from the reference map by orthology, which does not show that the pathway is active here.
Only part of this genome's gene assignments is listed here.
Class: Metabolism > Metabolism of terpenoids and polyketides

## dTDP-L-Rha biosynthesis, Glc-1P => dTDP-L-Rha (module M00793, complete in this genome)
(1) D-Glucose 1-phosphate => dTDP-glucose. dTTP + D-Glucose 1-phosphate <=> Diphosphate + dTDP-glucose (R02328, EC 2.7.7.24). Catalysed by glucose-1-phosphate thymidylyltransferase: rfbA (H0194_06765).
(2) dTDP-glucose => dTDP-4-oxo-6-deoxy-D-glucose. dTDP-glucose <=> dTDP-4-oxo-6-deoxy-D-glucose + H2O (R06513, EC 4.2.1.46). Catalysed by dTDP-glucose 4,6-dehydratase: rfbB (H0194_06780).
(3) dTDP-4-oxo-6-deoxy-D-glucose => dTDP-4-dehydro-beta-L-rhamnose. Reaction R06514.
(4) dTDP-4-dehydro-beta-L-rhamnose => dTDP-L-rhamnose. Reaction R02777.

## Modules complete in this genome
* dTDP-L-Rha biosynthesis, Glc-1P => dTDP-L-Rha (M00793)
